# Polyamine metabolism > polyamine conjugation

Organism: Manihot esculenta
Source: MapMan bin assignment (MapMan store resource 540)

Polyamine metabolism > polyamine conjugation > polyamine hydroxycinnamoyl-CoA acyltransferase (1):
LOC110606088

Polyamine metabolism > polyamine conjugation > spermidine hydroxycinnamoyl-CoA acyltransferase (1):
- LOC110605094 (spermidine hydroxycinnamoyl transferase)

Polyamine metabolism > polyamine conjugation > polyamine N-acetyltransferase (NATA) (4):
- LOC110618889 (probable acetyltransferase NATA1-like)
- LOC110619593 (probable acetyltransferase NATA1-like)
- LOC110619348 (probable acetyltransferase NATA1-like)
- LOC110624136 (probable acetyltransferase NATA1-like)

Identifier: 8.4
Parent bin: Polyamine metabolism
Child terms with annotated genes: Polyamine metabolism > polyamine conjugation > polyamine hydroxycinnamoyl-CoA acyltransferase (1); Polyamine metabolism > polyamine conjugation > spermidine hydroxycinnamoyl-CoA acyltransferase (1); Polyamine metabolism > polyamine conjugation > polyamine N-acetyltransferase (NATA) (4)
